# Alanine, aspartate and glutamate metabolism - Sulfurihydrogenibium sp. YO3AOP1
KEGG pathway sul00250
Organism: Sulfurihydrogenibium sp. YO3AOP1 (Prokaryotes > Bacteria > Aquificota > Sulfurihydrogenibium)
The steps and any description are KEGG's general ones. This genome's genes are matched to them by orthology.
Class: Metabolism > Amino acid metabolism

[Reactions]
  4-Aminobutanoate <=> Succinate semialdehyde. 4-Aminobutanoate + 2-Oxoglutarate <=> Succinate semialdehyde + L-Glutamate (R01648, EC 2.6.1.19). Catalysed by 4-aminobutyrate aminotransferase / (S)-3-amino-2-methylpropionate transaminase / 5-aminovalerate transaminase: SYO3AOP1_0347.
  L-Glutamate <=> Ammonia + 2-Oxoglutarate. L-Glutamate + NADP+ + H2O <=> 2-Oxoglutarate + Ammonia + NADPH + H+ (R00248, EC 1.4.1.13). Catalysed by glutamate synthase (NADPH) large chain: SYO3AOP1_1117; glutamate synthase (NADPH) small chain: SYO3AOP1_0539.
  L-Glutamine + 2-Oxoglutarate => L-Glutamate. 2 L-Glutamate + NADP+ <=> L-Glutamine + 2-Oxoglutarate + NADPH + H+ (R00114, EC 1.4.1.13). Catalysed by glutamate synthase (NADPH) large chain: SYO3AOP1_1117; glutamate synthase (NADPH) small chain: SYO3AOP1_0539.
  L-Glutamate => L-Glutamine. ATP + L-Glutamate + Ammonia <=> ADP + Orthophosphate + L-Glutamine (R00253, EC 6.3.1.2). Catalysed by glutamine synthetase: SYO3AOP1_1073.
  L-Glutamine => Ammonia + L-Glutamate. L-Glutamine + H2O <=> L-Glutamate + Ammonia (R00256, EC 3.5.1.2, 6.3.5.5). Catalysed by carbamoyl-phosphate synthase large subunit: SYO3AOP1_0243, SYO3AOP1_0583; carbamoyl-phosphate synthase small subunit: SYO3AOP1_1361; phosphoribosylformylglycinamidine synthase subunit PurQ / glutaminase: SYO3AOP1_1734.
  L-Glutamine => Carbamoyl phosphate. 2 ATP + L-Glutamine + HCO3- + H2O <=> 2 ADP + Orthophosphate + L-Glutamate + Carbamoyl phosphate (R00575, EC 6.3.5.5). Catalysed by carbamoyl-phosphate synthase large subunit: SYO3AOP1_0243, SYO3AOP1_0583; carbamoyl-phosphate synthase small subunit: SYO3AOP1_1361.
  L-Glutamine => D-Glucosamine 6-phosphate. L-Glutamine + D-Fructose 6-phosphate <=> L-Glutamate + D-Glucosamine 6-phosphate (R00768, EC 2.6.1.16). Catalysed by glutamine---fructose-6-phosphate transaminase (isomerizing): SYO3AOP1_1676.
  L-Glutamine => 5-Phosphoribosylamine. 5-Phosphoribosylamine + Diphosphate + L-Glutamate <=> L-Glutamine + 5-Phospho-alpha-D-ribose 1-diphosphate + H2O (R01072, EC 2.4.2.14). Catalysed by amidophosphoribosyltransferase: SYO3AOP1_1102.
  L-Aspartate <=> Oxaloacetate. L-Aspartate + 2-Oxoglutarate <=> Oxaloacetate + L-Glutamate (R00355, EC 2.6.1.1). Catalysed by aspartate aminotransferase: SYO3AOP1_0388.
  L-Aspartate => Oxaloacetate. L-Aspartate + H2O + Oxygen <=> Oxaloacetate + Ammonia + Hydrogen peroxide (R00357, EC 1.4.3.16). Catalysed by L-aspartate oxidase: SYO3AOP1_0678.
  L-Aspartate => N6-(1,2-Dicarboxyethyl)-AMP. GTP + IMP + L-Aspartate <=> GDP + Orthophosphate + N6-(1,2-Dicarboxyethyl)-AMP (R01135, EC 6.3.4.4). Catalysed by adenylosuccinate synthase: SYO3AOP1_0524.
  N6-(1,2-Dicarboxyethyl)-AMP => Fumarate. N6-(1,2-Dicarboxyethyl)-AMP <=> Fumarate + AMP (R01083, EC 4.3.2.2). Catalysed by adenylosuccinate lyase: SYO3AOP1_0819.
  L-Aspartate => N-Carbamoyl-L-aspartate. Carbamoyl phosphate + L-Aspartate <=> Orthophosphate + N-Carbamoyl-L-aspartate (R01397, EC 2.1.3.2). Catalysed by aspartate carbamoyltransferase catalytic subunit: SYO3AOP1_0541.
  L-Aspartate => N-(L-Arginino)succinate. ATP + L-Citrulline + L-Aspartate <=> AMP + Diphosphate + N-(L-Arginino)succinate (R01954, EC 6.3.4.5). Catalysed by argininosuccinate synthase: SYO3AOP1_1335.
  N-(L-Arginino)succinate => Fumarate. N-(L-Arginino)succinate <=> Fumarate + L-Arginine (R01086, EC 4.3.2.1). Catalysed by argininosuccinate lyase: SYO3AOP1_0123.
